evm.TU.supercontig_1.48 targets
Carica papaya, PlantRegMap

Method: promoter scan with the factor's binding motif, no further support

Genes with the motif in their promoter (149):
evm.TU.contig_28828, evm.TU.contig_30379, evm.TU.contig_33229, evm.TU.contig_33896, evm.TU.contig_35073, evm.TU.contig_35933, evm.TU.contig_37170, evm.TU.contig_38705, evm.TU.contig_39883, evm.TU.contig_40394, evm.TU.contig_40549, evm.TU.contig_47004, evm.TU.contig_47412, evm.TU.supercontig_0.166, evm.TU.supercontig_0.85, evm.TU.supercontig_1.336, evm.TU.supercontig_1.345, evm.TU.supercontig_10.200, evm.TU.supercontig_10.91, evm.TU.supercontig_100.15, evm.TU.supercontig_103.48, evm.TU.supercontig_104.45, evm.TU.supercontig_106.15, evm.TU.supercontig_107.107, evm.TU.supercontig_108.19,
evm.TU.supercontig_1092.3, evm.TU.supercontig_11.113, evm.TU.supercontig_112.10, evm.TU.supercontig_112.70, evm.TU.supercontig_1133.1, evm.TU.supercontig_114.8, evm.TU.supercontig_115.27, evm.TU.supercontig_116.28, evm.TU.supercontig_116.55, evm.TU.supercontig_12.205, evm.TU.supercontig_123.52, evm.TU.supercontig_126.31, evm.TU.supercontig_128.37, evm.TU.supercontig_13.164, evm.TU.supercontig_13.50, evm.TU.supercontig_134.2, evm.TU.supercontig_14.41, evm.TU.supercontig_1414.4, evm.TU.supercontig_15.80, evm.TU.supercontig_159.15, evm.TU.supercontig_16.44, evm.TU.supercontig_18.27, evm.TU.supercontig_18.44, evm.TU.supercontig_184.1, evm.TU.supercontig_189.21,
evm.TU.supercontig_19.143, evm.TU.supercontig_19.160, evm.TU.supercontig_197.8, evm.TU.supercontig_2.186, evm.TU.supercontig_2.269, evm.TU.supercontig_2.302, evm.TU.supercontig_2.349, evm.TU.supercontig_2.367, evm.TU.supercontig_2.425, evm.TU.supercontig_21.30, evm.TU.supercontig_21.46, evm.TU.supercontig_22.11, evm.TU.supercontig_22.35, evm.TU.supercontig_23.88, evm.TU.supercontig_231.7, evm.TU.supercontig_239.5, evm.TU.supercontig_24.19, evm.TU.supercontig_24.77, evm.TU.supercontig_240.5, evm.TU.supercontig_25.75, evm.TU.supercontig_2514.1, evm.TU.supercontig_2760.1, evm.TU.supercontig_29.133, evm.TU.supercontig_3.425, evm.TU.supercontig_30.9,
evm.TU.supercontig_31.78, evm.TU.supercontig_31.99, evm.TU.supercontig_321.4, evm.TU.supercontig_33.16, evm.TU.supercontig_33.17, evm.TU.supercontig_33.196, evm.TU.supercontig_33.34, evm.TU.supercontig_3370.1, evm.TU.supercontig_34.14, evm.TU.supercontig_34.166, evm.TU.supercontig_34.52, evm.TU.supercontig_36.174, evm.TU.supercontig_36.175, evm.TU.supercontig_36.183, evm.TU.supercontig_36.75, evm.TU.supercontig_37.52, evm.TU.supercontig_38.35, evm.TU.supercontig_39.91, evm.TU.supercontig_4.124, evm.TU.supercontig_41.16, evm.TU.supercontig_42.121, evm.TU.supercontig_42.123, evm.TU.supercontig_42.14, evm.TU.supercontig_43.32, evm.TU.supercontig_44.63,
evm.TU.supercontig_44.73, evm.TU.supercontig_45.63, evm.TU.supercontig_46.105, evm.TU.supercontig_47.64, evm.TU.supercontig_48.38, evm.TU.supercontig_49.72, evm.TU.supercontig_5.110, evm.TU.supercontig_5.20, evm.TU.supercontig_50.46, evm.TU.supercontig_50.73, evm.TU.supercontig_51.158, evm.TU.supercontig_51.96, evm.TU.supercontig_52.145, evm.TU.supercontig_526.2, evm.TU.supercontig_53.140, evm.TU.supercontig_53.63, evm.TU.supercontig_53.77, evm.TU.supercontig_54.55, evm.TU.supercontig_57.6, evm.TU.supercontig_570.4, evm.TU.supercontig_6.126, evm.TU.supercontig_6.419, evm.TU.supercontig_60.87, evm.TU.supercontig_61.38, evm.TU.supercontig_62.19,
evm.TU.supercontig_64.166, evm.TU.supercontig_665.4, evm.TU.supercontig_68.25, evm.TU.supercontig_69.91, evm.TU.supercontig_7.189, evm.TU.supercontig_7.247, evm.TU.supercontig_7.248, evm.TU.supercontig_70.120, evm.TU.supercontig_70.38, evm.TU.supercontig_72.15, evm.TU.supercontig_8.130, evm.TU.supercontig_8.251, evm.TU.supercontig_8.6, evm.TU.supercontig_81.90, evm.TU.supercontig_85.125, evm.TU.supercontig_85.4, evm.TU.supercontig_88.45, evm.TU.supercontig_9.109, evm.TU.supercontig_9.330, evm.TU.supercontig_910.1, evm.TU.supercontig_99.10, gevm.TU.contig_29182.1, gevm.TU.contig_29671.2, gevm.TU.contig_40543.1
